Organism: Streptomyces zhaozhouensis. Proteins placed by automatic annotation (unreviewed entries).

Member: anhydro-N-acetylmuramic acid kinase (EC 2.7.1.170). Genes: anmK (SAMN06297387_105216, A0A286DUS6)
  1,6-anhydro-N-acetyl-beta-muramate + ATP + H2O = N-acetyl-D-muramate 6-phosphate + ADP + H(+) [RHEA:24952]

Pathway: 1,6-anhydro-N-acetylmuramate degradation (amino-sugar metabolism) in Streptomyces zhaozhouensis.
